Triacylglycerol biosynthesis in Puccinia striiformis f. sp. tritici PST-78

Class: Glycerolipid metabolism. Proteins placed by automatic annotation (unreviewed entries).

Member: diacylglycerol O-acyltransferase (EC 2.3.1.20). Genes: PSTG_05535 (A0A0L0VQ99)
  an acyl-CoA + a 1,2-diacyl-sn-glycerol = a triacyl-sn-glycerol + CoA [RHEA:10868]
